# RNA biosynthesis > RNA polymerase II-dependent transcription > transcription elongation > ELONGATOR transcription elongation complex > component ELP4

Organism: Zea mays
Source: MapMan bin assignment (PLAZA 5.0)

Genes assigned to this bin (1):
- LOC100192820 (uncharacterized LOC100192820)

Identifier: 15.3.5.2.4
Parent bin: RNA biosynthesis > RNA polymerase II-dependent transcription > transcription elongation > ELONGATOR transcription elongation complex
